Organism: Digitaria exilis
Source: MapMan bin assignment (PLAZA 5.0)

Genes assigned to this bin (5):
Dexi6B01G0018610, Dexi8B01G0001640, Dexi2B01G0021380, Dexi2A01G0022770, Dexi8A01G0001760

MapMan bin: Protein translocation > mitochondrion > inner mitochondrion membrane TIM22 insertion system > component Tim8
Identifier: 23.2.4.2
Parent bin: Protein translocation > mitochondrion > inner mitochondrion membrane TIM22 insertion system
